Lipopolysaccharide biosynthesis - Acetobacter oryzoeni
KEGG pathway aoy00540
Organism: Acetobacter oryzoeni (Prokaryotes > Bacteria > Alphaproteobacteria > Acetobacter)
Genes are placed on KEGG's reference pathway by orthology. The organism may not use every step.
Class: Metabolism > Glycan biosynthesis and metabolism

## KDO2-lipid A biosynthesis, Raetz pathway, LpxL-LpxM type (module M00060, partly present)
1) UDP-N-acetyl-alpha-D-glucosamine => UDP-3-O-(3-hydroxytetradecanoyl)-N-acetylglucosamine. (3R)-3-Hydroxytetradecanoyl-[acyl-carrier protein] + UDP-N-acetyl-alpha-D-glucosamine <=> Acyl-carrier protein + UDP-3-O-(3-hydroxytetradecanoyl)-N-acetylglucosamine (R04567, EC 2.3.1.129). Catalysed by UDP-N-acetylglucosamine acyltransferase: lpxA (EOV40_003070).
2) UDP-3-O-(3-hydroxytetradecanoyl)-N-acetylglucosamine => UDP-3-O-(3-hydroxytetradecanoyl)-D-glucosamine. UDP-3-O-(3-hydroxytetradecanoyl)-N-acetylglucosamine + H2O <=> UDP-3-O-(3-hydroxytetradecanoyl)-D-glucosamine + Acetate (R04587, EC 3.5.1.108). Catalysed by UDP-3-O-[3-hydroxymyristoyl] N-acetylglucosamine deacetylase: EOV40_008880.
3) UDP-3-O-(3-hydroxytetradecanoyl)-D-glucosamine => UDP-2,3-bis(3-hydroxytetradecanoyl)glucosamine. UDP-3-O-(3-hydroxytetradecanoyl)-D-glucosamine + (3R)-3-Hydroxytetradecanoyl-[acyl-carrier protein] <=> UDP-2,3-bis(3-hydroxytetradecanoyl)glucosamine + Acyl-carrier protein (R04550, EC 2.3.1.191). Catalysed by UDP-3-O-[3-hydroxymyristoyl] glucosamine N-acyltransferase: lpxD (EOV40_003060).
4) UDP-2,3-bis(3-hydroxytetradecanoyl)glucosamine => Lipid X. UDP-2,3-bis(3-hydroxytetradecanoyl)glucosamine + H2O <=> UMP + Lipid X (R04549, EC 3.6.1.54). Catalysed by UDP-2,3-diacylglucosamine hydrolase: EOV40_003075.
5) UDP-2,3-bis(3-hydroxytetradecanoyl)glucosamine + Lipid X => Lipid A disaccharide. UDP-2,3-bis(3-hydroxytetradecanoyl)glucosamine + Lipid X <=> UDP + Lipid A disaccharide (R04606, EC 2.4.1.182). Catalysed by lipid-A-disaccharide synthase: lpxB (EOV40_008210).
6) Lipid A disaccharide => 2,3,2'3'-Tetrakis(3-hydroxytetradecanoyl)-D-glucosaminyl-1,6-beta-D-glucosamine 1,4'-bisphosphate. ATP + Lipid A disaccharide <=> ADP + 2,3,2'3'-Tetrakis(3-hydroxytetradecanoyl)-D-glucosaminyl-1,6-beta-D-glucosamine 1,4'-bisphosphate (R04657, EC 2.7.1.130). Catalysed by tetraacyldisaccharide 4'-kinase: EOV40_005400.
7) 2,3,2'3'-Tetrakis(3-hydroxytetradecanoyl)-D-glucosaminyl-1,6-beta-D-glucosamine 1,4'-bisphosphate => 3-Deoxy-D-manno-octulosonyl-lipid IV(A). 2,3,2'3'-Tetrakis(3-hydroxytetradecanoyl)-D-glucosaminyl-1,6-beta-D-glucosamine 1,4'-bisphosphate + CMP-3-deoxy-D-manno-octulosonate <=> 3-Deoxy-D-manno-octulosonyl-lipid IV(A) + CMP (R04658, EC 2.4.99.12). Catalysed by 3-deoxy-D-manno-octulosonic-acid transferase: EOV40_005395.
8) 3-Deoxy-D-manno-octulosonyl-lipid IV(A) => KDO2-lipid IVA. 3-Deoxy-D-manno-octulosonyl-lipid IV(A) + CMP-3-deoxy-D-manno-octulosonate <=> KDO2-lipid IVA + CMP (R05074, EC 2.4.99.13). Catalysed by 3-deoxy-D-manno-octulosonic-acid transferase: EOV40_005395.
9) KDO2-lipid IVA => Lauroyl-KDO2-lipid IV(A). Dodecanoyl-[acyl-carrier protein] + KDO2-lipid IVA <=> Lauroyl-KDO2-lipid IV(A) + Acyl-carrier protein (R05146, EC 2.3.1.241). Catalysed by Kdo2-lipid IVA lauroyltransferase/acyltransferase: EOV40_005405.
10) Lauroyl-KDO2-lipid IV(A) => KDO2-lipid A. Reaction R05075. No gene is listed for this step.

## Further reactions
Octadecanoyl-[acyl-carrier protein] + H. pylori KDO2-lipid IVA <=> Stearoyl-KDO2-lipid IVA + Acyl-carrier protein (R12193, EC 2.3.1.-). Catalysed by Kdo2-lipid IVA lauroyltransferase/acyltransferase: EOV40_005405.
3-Deoxy-D-manno-octulosonyl-lipid IV(A) + CMP-3-deoxy-D-manno-octulosonate <=> Di[3-deoxy-D-manno-octulosonyl]-lipid IV(A) + CMP (R06285, EC 2.4.99.13). Catalysed by 3-deoxy-D-manno-octulosonic-acid transferase: EOV40_005395.

## Other genes on the map
EOV40_005465: lipid
